Organism: Lentisphaera araneosa HTCC2155. Proteins placed by automatic annotation (unreviewed entries).

Other members. Genes: guaA (LNTAR_01055, A6DKP8)

Pathway: GMP biosynthesis (purine metabolism) in Lentisphaera araneosa HTCC2155.
